# LPERR02G22830 targets

Organism: Leersia perrieri
Source: PlantRegMap
Method: promoter motif matches that lie in conserved elements or pass the FunTFBS conservation filter

Targets with a functional binding site (FunTFBS) (16):
EPlLPEG00000000184, LPERR02G12400, LPERR03G01820, LPERR03G28170, LPERR03G30920, LPERR04G11140, LPERR04G11150, LPERR04G14600, LPERR05G22030, LPERR06G14960, LPERR06G16560, LPERR07G14210, LPERR08G14850, LPERR09G04800, LPERR10G04390, LPERR11G09900

Targets with a motif in a conserved element (61):
EPlLPEG00000000613, EPlLPEG00000001698, LPERR01G01830, LPERR01G03340, LPERR01G26190, LPERR01G28250, LPERR01G35580, LPERR02G02770, LPERR02G03110, LPERR02G04450, LPERR02G05860, LPERR02G08750, LPERR02G17700, LPERR02G23150, LPERR02G23160, LPERR02G23430, LPERR03G07750, LPERR03G11010, LPERR03G16310, LPERR03G19190, LPERR03G32020, LPERR03G33940, LPERR03G35720, LPERR04G16120, LPERR04G16630,
LPERR04G18340, LPERR05G00410, LPERR05G00740, LPERR05G04700, LPERR06G05860, LPERR06G13380, LPERR06G22950, LPERR07G00470, LPERR07G03190, LPERR07G05870, LPERR07G06500, LPERR07G07790, LPERR07G10550, LPERR07G11440, LPERR07G22760, LPERR07G24220, LPERR08G06020, LPERR08G12030, LPERR08G15870, LPERR09G01030, LPERR09G06670, LPERR09G06980, LPERR09G08880, LPERR09G12930, LPERR09G14960,
LPERR09G16070, LPERR10G07310, LPERR10G08620, LPERR10G15520, LPERR11G01820, LPERR11G08370, LPERR11G08440, LPERR11G12360, LPERR11G12910, LPERR12G05120, LPERR12G13730
